Organism: Allomeiothermus silvanus DSM 9946, genome GCF_000092125.1 (Deinococcota); 2 of 3 orthologous groups of one pathway present.

- ThrB, Homoserine kinase (COG0083; EC 2.7.1.39): MESIL_RS04805 (WP_013157443.1, 290 aa)
  L-homoserine + ATP = O-phospho-L-homoserine + ADP + H(+)
- ThrC, Threonine synthase (COG0498; EC 4.2.3.1): MESIL_RS06845 (WP_013157822.1, 428 aa)
  O-phospho-L-homoserine + H2O = L-threonine + phosphate
Not found in this genome: SrkA (COG2334)

Pathway or system: Threonine biosynthesis.
